NAD(+) biosynthesis in Liquorilactobacillus satsumensis DSM 16230 = JCM 12392

Class: Cofactor biosynthesis. Proteins placed by automatic annotation (unreviewed entries).

Sub-pathway: iminoaspartate from L-aspartate (oxidase route)
Step 1 of 1: L-aspartate oxidase (EC 1.4.3.16). Genes: FD50_GL000693 (A0A0R1UZW6)
  L-aspartate + O2 = iminosuccinate + H2O2 [RHEA:25876]

Sub-pathway: nicotinate D-ribonucleotide from nicotinate
Step 1 of 1: nicotinate phosphoribosyltransferase (EC 6.3.4.21). Genes: FD50_GL002168 (A0A0R1V3Q8), FD50_GL002245 (A0A0R1VEK6)
  5-phospho-alpha-D-ribose 1-diphosphate + nicotinate + ATP + H2O = nicotinate beta-D-ribonucleotide + ADP + phosphate + diphosphate [RHEA:36163]

Sub-pathway: quinolinate from iminoaspartate
Step 1 of 1: quinolinate synthase (EC 2.5.1.72). Genes: nadA (FD50_GL000695, A0A0R1V711)
  iminosuccinate + dihydroxyacetone phosphate = quinolinate + phosphate + 2 H2O + H(+) [RHEA:25888]

Sub-pathway: nicotinate D-ribonucleotide from quinolinate
Step 1 of 1: nicotinate-nucleotide diphosphorylase (carboxylating) (EC 2.4.2.19). Genes: FD50_GL000694 (A0A0R1UZU7)
  nicotinate beta-D-ribonucleotide + CO2 + diphosphate = quinolinate + 5-phospho-alpha-D-ribose 1-diphosphate + 2 H(+) [RHEA:12733]

Sub-pathway: deamido-NAD(+) from nicotinate D-ribonucleotide
Step 1 of 1: nicotinate-nucleotide adenylyltransferase (EC 2.7.7.18). Genes: nadD (FD50_GL002379, A0A0R1V3V5)
  nicotinate beta-D-ribonucleotide + ATP + H(+) = deamido-NAD(+) + diphosphate [RHEA:22860]

Sub-pathway: NAD(+) from deamido-NAD(+) (ammonia route)
Step 1 of 1: NAD(+) synthase (EC 6.3.1.5). Genes: nadE (FD50_GL002244, A0A0R1V8I4)
  deamido-NAD(+) + NH4(+) + ATP = AMP + diphosphate + NAD(+) + H(+) [RHEA:21188]
